Organism: Oryza brachyantha
Source: MapMan bin assignment (PLAZA 5.0)

Genes assigned to this bin (2):
- LOC102715843 (chaperone protein ClpC1, chloroplastic)
- OB12G16150

MapMan bin: Protein homeostasis > proteolysis > serine-type peptidase activities > chloroplast Clp-type protease complex > chaperone component ClpC
Identifier: 19.4.2.9.4
Parent bin: Protein homeostasis > proteolysis > serine-type peptidase activities > chloroplast Clp-type protease complex
